Biotin biosynthesis in Capsella grandiflora

Organism: Capsella grandiflora. PlantSEED functional roles with their genes and reactions; genes were assigned by protein similarity to curated Arabidopsis enzymes.

Dethiobiotin synthetase (EC 6.3.3.3)
  genes: Cagra.2848s0041.1
  ATP + CO2 + 7-8-Diaminononanoate <=> ADP + Phosphate + 3 H+ + Dethiobiotin
Adrenodoxin, mitochondrial ferredoxin
  genes: Cagra.1062s0029.1, Cagra.1981s0035.1
  2 S-Adenosyl-L-methionine + L-Cysteine + Dethiobiotin => L-Alanine + 2 L-Methionine + BIOT + 2 5'-Deoxyadenosine
Biotin synthase (EC 2.8.1.6)
  genes: Cagra.3706s0022.1
  2 S-Adenosyl-L-methionine + L-Cysteine + Dethiobiotin => L-Alanine + 2 L-Methionine + BIOT + 2 5'-Deoxyadenosine
Cysteine desulfurase (EC 2.8.1.7), IscS subfamily
  genes: Cagra.0917s0013.1
  2 S-Adenosyl-L-methionine + L-Cysteine + Dethiobiotin => L-Alanine + 2 L-Methionine + BIOT + 2 5'-Deoxyadenosine
8-amino-7-oxononanoate synthase (EC 2.3.1.47)
  genes: Cagra.5249s0004.1
  L-Alanine + H+ + Pimeloyl-CoA <=> CoA + CO2 + 8-Amino-7-oxononanoate
Adenosylmethionine-8-amino-7-oxononanoate aminotransferase (EC 2.6.1.62)
  genes: Cagra.2848s0041.1
  S-Adenosyl-L-methionine + 8-Amino-7-oxononanoate <=> 7-8-Diaminononanoate + S-Adenosyl-4-methylthio-2-oxobutanoate

Class: Cofactors

MetaCyc pathways covered: biotin biosynthesis from 8-amino-7-oxononanoate I